GMP biosynthesis in Occultella aeris

Class: Purine metabolism. Proteins placed by automatic annotation (unreviewed entries).

Sub-pathway: GMP from XMP (L-Gln route)
Step 1 of 1: GMP synthase (glutamine-hydrolyzing) (EC 6.3.5.2). Genes: guaA_2 (HALOF300_02601, A0A7M4DKD8)
  XMP + L-glutamine + ATP + H2O = GMP + L-glutamate + AMP + diphosphate + 2 H(+) [RHEA:11680]
